Organism: Hominimerdicola alba SY3. Proteins placed by automatic annotation (unreviewed entries).

Sub-pathway: XMP from IMP
Step 1 of 1: IMP dehydrogenase (EC 1.1.1.205). Genes: guaB (RASY3_05545, A0A011WQU8)
  IMP + NAD(+) + H2O = XMP + NADH + H(+) [RHEA:11708]

Pathway: XMP biosynthesis via de novo pathway (purine metabolism) in Hominimerdicola alba SY3.
